# Cucsa.361130 targets

Organism: Cucumis sativus
Source: PlantRegMap
Method: promoter scan with the factor's binding motif, no further support

Genes with the motif in their promoter (284):
Cucsa.044910, Cucsa.240430, Cucsa.340980, Cucsa.213380, Cucsa.311010, Cucsa.240870, Cucsa.104910, Cucsa.271680, Cucsa.051630, Cucsa.120090, Cucsa.255700, Cucsa.366830, Cucsa.176400, Cucsa.158120, Cucsa.153040, Cucsa.012970, Cucsa.088270, Cucsa.180640, Cucsa.132340, Cucsa.301790, Cucsa.284220, Cucsa.284430, Cucsa.321940, Cucsa.142470, Cucsa.331870,
Cucsa.288920, Cucsa.363770, Cucsa.362350, Cucsa.033880, Cucsa.342250, Cucsa.134780, Cucsa.069280, Cucsa.321990, Cucsa.124160, Cucsa.313570, Cucsa.236620, Cucsa.153660, Cucsa.059590, Cucsa.032390, Cucsa.197640, Cucsa.158440, Cucsa.164670, Cucsa.284060, Cucsa.096240, Cucsa.228430, Cucsa.050110, Cucsa.083220, Cucsa.281160, Cucsa.084680, Cucsa.350840,
Cucsa.033930, Cucsa.337160, Cucsa.107200, Cucsa.143390, Cucsa.158080, Cucsa.166350, Cucsa.198610, Cucsa.086960, Cucsa.113620, Cucsa.362740, Cucsa.208330, Cucsa.088100, Cucsa.105490, Cucsa.322760, Cucsa.160450, Cucsa.108310, Cucsa.128490, Cucsa.012070, Cucsa.063190, Cucsa.159900, Cucsa.201330, Cucsa.273350, Cucsa.085700, Cucsa.050150, Cucsa.213410,
Cucsa.176480, Cucsa.109140, Cucsa.352260, Cucsa.285090, Cucsa.032000, Cucsa.226880, Cucsa.036160, Cucsa.025300, Cucsa.281940, Cucsa.232070, Cucsa.363590, Cucsa.379680, Cucsa.109150, Cucsa.313100, Cucsa.134750, Cucsa.286770, Cucsa.352460, Cucsa.332570, Cucsa.260080, Cucsa.259510, Cucsa.220090, Cucsa.048320, Cucsa.339470, Cucsa.277210, Cucsa.282890,
Cucsa.095660, Cucsa.163800, Cucsa.104560, Cucsa.366510, Cucsa.339670, Cucsa.251490, Cucsa.132300, Cucsa.176910, Cucsa.096250, Cucsa.078040, Cucsa.231590, Cucsa.044400, Cucsa.023030, Cucsa.200350, Cucsa.207040, Cucsa.195180, Cucsa.388730, Cucsa.218360, Cucsa.094090, Cucsa.086240, Cucsa.162970, Cucsa.398160, Cucsa.322900, Cucsa.045870, Cucsa.237930,
Cucsa.395910, Cucsa.241660, Cucsa.358490, Cucsa.256290, Cucsa.338170, Cucsa.032270, Cucsa.013880, Cucsa.078380, Cucsa.258380, Cucsa.180620, Cucsa.200410, Cucsa.383550, Cucsa.182030, Cucsa.132440, Cucsa.114290, Cucsa.379660, Cucsa.200160, Cucsa.219610, Cucsa.142730, Cucsa.054530, Cucsa.089420, Cucsa.167310, Cucsa.086940, Cucsa.177160, Cucsa.313670,
Cucsa.058170, Cucsa.307090, Cucsa.076290, Cucsa.322890, Cucsa.074730, Cucsa.189590, Cucsa.056220, Cucsa.220300, Cucsa.362640, Cucsa.044290, Cucsa.094150, Cucsa.286590, Cucsa.263410, Cucsa.182160, Cucsa.159100, Cucsa.102070, Cucsa.241590, Cucsa.065640, Cucsa.180730, Cucsa.142310, Cucsa.156860, Cucsa.257150, Cucsa.149210, Cucsa.248330, Cucsa.143450,
Cucsa.033080, Cucsa.147600, Cucsa.381910, Cucsa.317350, Cucsa.170110, Cucsa.165750, Cucsa.283360, Cucsa.342940, Cucsa.116840, Cucsa.119350, Cucsa.116320, Cucsa.053510, Cucsa.238300, Cucsa.284980, Cucsa.152730, Cucsa.111390, Cucsa.018020, Cucsa.162720, Cucsa.352280, Cucsa.112760, Cucsa.084240, Cucsa.358710, Cucsa.184780, Cucsa.118620, Cucsa.050560,
Cucsa.076130, Cucsa.097280, Cucsa.032990, Cucsa.032130, Cucsa.052650, Cucsa.338430, Cucsa.198990, Cucsa.122010, Cucsa.083860, Cucsa.286560, Cucsa.111270, Cucsa.384810, Cucsa.157110, Cucsa.055350, Cucsa.201460, Cucsa.292840, Cucsa.091840, Cucsa.339910, Cucsa.356590, Cucsa.114720, Cucsa.175850, Cucsa.386700, Cucsa.332610, Cucsa.133130, Cucsa.340990,
Cucsa.004220, Cucsa.065330, Cucsa.237060, Cucsa.355950, Cucsa.312580, Cucsa.063200, Cucsa.088450, Cucsa.131240, Cucsa.350700, Cucsa.306580, Cucsa.128880, Cucsa.360200, Cucsa.054630, Cucsa.077440, Cucsa.113170, Cucsa.254990, Cucsa.322940, Cucsa.197650, Cucsa.086230, Cucsa.335580, Cucsa.256600, Cucsa.119450, Cucsa.213840, Cucsa.034350, Cucsa.058100,
Cucsa.053980, Cucsa.158180, Cucsa.090270, Cucsa.348600, Cucsa.096120, Cucsa.345720, Cucsa.230730, Cucsa.338290, Cucsa.148500, Cucsa.339050, Cucsa.311120, Cucsa.235650, Cucsa.217870, Cucsa.271870, Cucsa.219950, Cucsa.287240, Cucsa.254890, Cucsa.252560, Cucsa.061520, Cucsa.084920, Cucsa.345970, Cucsa.319420, Cucsa.370460, Cucsa.108340, Cucsa.362960,
Cucsa.081200, Cucsa.051620, Cucsa.381920, Cucsa.378460, Cucsa.135750, Cucsa.333940, Cucsa.077500, Cucsa.049050, Cucsa.083570
